Organism: Coccomyxa subellipsoidea C-169
Source: CsubellipsoideaCyc 1.0 (computationally predicted pathway/genome database)

Reactions in order:
1. L-glutamate + oxaloacetate <=> L-aspartate + 2-oxoglutarate (EC 2.6.1.1)
   enzyme: aspartate transaminase, encoded by 18195, 66020, 26357, 54664; evidence: computational
2. L-glutamine + L-aspartate + ATP + H2O => H+ + L-glutamate + L-asparagine + diphosphate + AMP (EC 6.3.5.4)
   enzyme: L-aspartate:L-glutamine amido-ligase (AMP-forming), encoded by 31139, 57349, 52244; evidence: computational
3. L-asparagine + H2O => L-aspartate + ammonium (EC 3.5.1.38, 3.5.1.1)
   enzyme: asparaginase, encoded by 48787, 35714; evidence: computational

Genes (9): 18195, 66020, 26357, 54664, 31139, 57349, 52244, 48787, 35714

Pathway name: superpathway of aspartate and asparagine biosynthesis

Identifier: ASPASN-ARA-PWY
Synonyms: interconversion of aspartate and asparagine
Pathway class: Amino Acid Biosynthesis
Sub-pathways: L-asparagine biosynthesis I; L-aspartate biosynthesis
Evidence: computational
